Porphyrin metabolism - Rhodoferax saidenbachensis
KEGG pathway rsb00860
Organism: Rhodoferax saidenbachensis (Prokaryotes > Bacteria > Betaproteobacteria > Rhodoferax)
Derived from the reference map by orthology, which does not show that the pathway is active here.
Only part of this genome's gene assignments is listed here.
Class: Metabolism > Metabolism of cofactors and vitamins

Reactions
* Cobalt-precorrin 4 => Cobalt-precorrin 5A. Cobalt-precorrin 4 + S-Adenosyl-L-methionine <=> Cobalt-precorrin 5A + S-Adenosyl-L-homocysteine (R05810, EC 2.1.1.271). Catalysed by precorrin-4/cobalt-precorrin-4 C11-methyltransferase: RS694_10935.
* Cobalt-precorrin 5A => Cobalt-precorrin 5B. Cobalt-precorrin 5A + H2O <=> Cobalt-precorrin 5B + Acetaldehyde (R07772, EC 3.7.1.12). Catalysed by cobalt-precorrin 5A hydrolase: RS694_10930.
* Cobalt-dihydro-precorrin 6 => Cobalt-precorrin 7. Cobalt-dihydro-precorrin 6 + S-Adenosyl-L-methionine <=> Cobalt-precorrin 7 + S-Adenosyl-L-homocysteine + CO2 (R07774, EC 2.1.1.196). Catalysed by precorrin-6B C5,15-methyltransferase / cobalt-precorrin-6B C5,C15-methyltransferase: RS694_10925.
* Cobalt-precorrin 7 => Cobalt-precorrin 8. Cobalt-precorrin 7 + S-Adenosyl-L-methionine <=> Cobalt-precorrin 8 + S-Adenosyl-L-homocysteine (R07775, EC 2.1.1.289). Catalysed by precorrin-6B C5,15-methyltransferase / cobalt-precorrin-6B C5,C15-methyltransferase: RS694_10925.
* Cobalt-precorrin 8 <=> Cobyrinate (R05814, EC 5.4.99.60). Catalysed by precorrin-8X/cobalt-precorrin-8 methylmutase: cobH (RS694_10905).
* Cobyrinate => Cob(II)yrinate a,c diamide. Cobyrinate + 2 L-Glutamine + 2 ATP + 2 H2O <=> Cob(II)yrinate a,c diamide + 2 L-Glutamate + 2 ADP + 2 Orthophosphate (R05815, EC 6.3.5.11). Catalysed by cobyrinic acid a,c-diamide synthase: RS694_09150.
* Precorrin 4 => Precorrin 5. S-Adenosyl-L-methionine + Precorrin 4 <=> S-Adenosyl-L-homocysteine + Precorrin 5 (R05181, EC 2.1.1.133). Catalysed by precorrin-4/cobalt-precorrin-4 C11-methyltransferase: RS694_10935.
* Precorrin 6Y => Precorrin 8X. 2 S-Adenosyl-L-methionine + Precorrin 6Y <=> 2 S-Adenosyl-L-homocysteine + Precorrin 8X + CO2 (R05149, EC 2.1.1.132). Catalysed by precorrin-6B C5,15-methyltransferase / cobalt-precorrin-6B C5,C15-methyltransferase: RS694_10925.
* Precorrin 8X <=> Hydrogenobyrinate (R05177, EC 5.4.99.61). Catalysed by precorrin-8X/cobalt-precorrin-8 methylmutase: cobH.
* Hydrogenobyrinate => Hydrogenobyrinate a,c diamide. Hydrogenobyrinate + 2 L-Glutamine + 2 ATP + 2 H2O <=> Hydrogenobyrinate a,c diamide + 2 Orthophosphate + 2 L-Glutamate + 2 ADP (R05224, EC 6.3.5.9). Catalysed by cobyrinic acid a,c-diamide synthase: RS694_09150.
* (S)-4-Amino-5-oxopentanoate => 5-Aminolevulinate. 5-Aminolevulinate <=> (S)-4-Amino-5-oxopentanoate (R02272, EC 5.4.3.8). Catalysed by glutamate-1-semialdehyde 2,1-aminomutase: RS694_16870, RS694_17710, RS694_18005.
* Adenosyl cobyrinate hexaamide => Adenosyl cobinamide. ATP + Adenosyl cobyrinate hexaamide + (R)-1-Aminopropan-2-ol <=> ADP + Orthophosphate + Adenosyl cobinamide (R07302, EC 6.3.1.10). Catalysed by adenosylcobinamide-phosphate synthase: RS694_09230.
* Adenosyl cobyrinate hexaamide => Adenosyl cobinamide phosphate. Adenosyl cobyrinate hexaamide + D-1-Aminopropan-2-ol O-phosphate + ATP <=> Adenosyl cobinamide phosphate + ADP + Orthophosphate (R06529, EC 6.3.1.10). Catalysed by adenosylcobinamide-phosphate synthase: RS694_09230.
* N1-(5-Phospho-alpha-D-ribosyl)-5,6-dimethylbenzimidazole => alpha-Ribazole. N1-(5-Phospho-alpha-D-ribosyl)-5,6-dimethylbenzimidazole + H2O <=> alpha-Ribazole + Orthophosphate (R04594, EC 3.1.3.73). Catalysed by alpha-ribazole phosphatase: RS694_09255.
* Fe2+ => Fe3+. Oxygen + 4 Fe2+ + 4 H+ <=> 4 Fe3+ + 2 H2O (R00078, EC 1.16.3.1). Catalysed by bacterioferritin: RS694_07650, RS694_08520.

Modules complete in this genome
* Heme biosynthesis, plants and bacteria, glutamate => heme (M00121)
* Cobalamin biosynthesis, cobyrinate a,c-diamide => cobalamin (M00122)
